Chorismate biosynthesis in Psychrobacter immobilis

Class: Metabolic intermediate biosynthesis. Proteins placed by automatic annotation (unreviewed entries).

Sub-pathway: chorismate from D-erythrose 4-phosphate and phosphoenolpyruvate
Step 1 of 7: 3-deoxy-7-phosphoheptulonate synthase (EC 2.5.1.54). Genes: C8D84_102259 (A0A2V1ZZH0)
  D-erythrose 4-phosphate + phosphoenolpyruvate + H2O = 7-phospho-2-dehydro-3-deoxy-D-arabino-heptonate + phosphate [RHEA:14717]
Step 2 of 7: 3-dehydroquinate synthase (EC 4.2.3.4). Genes: aroB (C8D84_11269, A0A2V1ZU20)
  7-phospho-2-dehydro-3-deoxy-D-arabino-heptonate = 3-dehydroquinate + phosphate [RHEA:21968]
Step 3 of 7: 3-dehydroquinate dehydratase (EC 4.2.1.10). Genes: aroQ (C8D84_102223, A0A2V2A569)
  3-dehydroquinate = 3-dehydroshikimate + H2O [RHEA:21096]
Step 4 of 7: shikimate dehydrogenase (NADP(+)) (EC 1.1.1.25). Genes: aroE (C8D84_104177, A0A2V2A413)
  shikimate + NADP(+) = 3-dehydroshikimate + NADPH + H(+) [RHEA:17737]
Step 5 of 7: shikimate kinase (EC 2.7.1.71). Genes: aroK (C8D84_11270, A0A2V1ZUC7)
  shikimate + ATP = 3-phosphoshikimate + ADP + H(+) [RHEA:13121]
Step 6 of 7: 3-phosphoshikimate 1-carboxyvinyltransferase (EC 2.5.1.19). Genes: aroA (C8D84_1229, A0A2V1ZKM6)
  3-phosphoshikimate + phosphoenolpyruvate = 5-O-(1-carboxyvinyl)-3-phosphoshikimate + phosphate [RHEA:21256]
Step 7 of 7: chorismate synthase (EC 4.2.3.5). Genes: aroC (C8D84_103186, A0A2V2A7B3)
  5-O-(1-carboxyvinyl)-3-phosphoshikimate = chorismate + phosphate [RHEA:21020]
